Pathway: Amino sugar and nucleotide sugar metabolism - Heterocephalus glaber (naked mole-rat)
KEGG pathway hgl00520
Organism: Heterocephalus glaber (naked mole-rat) (Eukaryotes > Animals > Mammals > Rodents)
The steps and any description are KEGG's general ones. This genome's genes are matched to them by orthology.
Class: Metabolism > Carbohydrate metabolism

UDP-GlcNAc biosynthesis, eukaryotes, Fru-6P => UDP-GlcNAc (module M00892, complete in this genome)
1. D-Fructose 6-phosphate => D-Glucosamine 6-phosphate. L-Glutamine + D-Fructose 6-phosphate <=> L-Glutamate + D-Glucosamine 6-phosphate (R00768, EC 2.6.1.16). Catalysed by glutamine---fructose-6-phosphate transaminase (isomerizing): Gfpt2 (101710677), Gfpt1 (101700913).
2. D-Glucosamine 6-phosphate => N-Acetyl-D-glucosamine 6-phosphate. Acetyl-CoA + D-Glucosamine 6-phosphate <=> CoA + N-Acetyl-D-glucosamine 6-phosphate (R02058, EC 2.3.1.4). Catalysed by glucosamine-phosphate N-acetyltransferase: Gnpnat1 (101715482).
3. N-Acetyl-D-glucosamine 6-phosphate <=> N-Acetyl-alpha-D-glucosamine 1-phosphate (R08193, EC 5.4.2.3). Catalysed by phosphoacetylglucosamine mutase: Pgm3 (101717718).
4. N-Acetyl-alpha-D-glucosamine 1-phosphate => UDP-N-acetyl-alpha-D-glucosamine. UTP + N-Acetyl-alpha-D-glucosamine 1-phosphate <=> Diphosphate + UDP-N-acetyl-alpha-D-glucosamine (R00416, EC 2.7.7.23). Catalysed by UDP-N-acetylglucosamine/UDP-N-acetylgalactosamine diphosphorylase: Uap1l1 (101725267), Uap1 (101710542).

UDP-Glc biosynthesis, Glc => UDP-Glc (module M00549, complete in this genome)
1. alpha-D-Glucose => alpha-D-Glucose 6-phosphate. ATP + alpha-D-Glucose <=> ADP + alpha-D-Glucose 6-phosphate (R01786, EC 2.7.1.1, 2.7.1.2). Catalysed by hexokinase: Hk2 (101722401), Hk3 (101706410), Hk1 (101709130), Hkdc1 (101708521); glucokinase: Gck (101721664).
2. alpha-D-Glucose 6-phosphate <=> D-Glucose 1-phosphate. D-Glucose 1-phosphate <=> alpha-D-Glucose 6-phosphate (R00959, EC 5.4.2.2). Catalysed by phosphoglucomutase: Pgm1 (101711743); phosphoglucomutase / phosphopentomutase: Pgm2 (101712721).
3. D-Glucose 1-phosphate <=> UDP-glucose. UTP + D-Glucose 1-phosphate <=> Diphosphate + UDP-glucose (R00289, EC 2.7.7.9). Catalysed by UTP--glucose-1-phosphate uridylyltransferase: Ugp2 (101717993).

GDP-Man biosynthesis, Man => GDP-Man (module M01015, complete in this genome)
1. D-Mannose => D-Mannose 6-phosphate. ATP + D-Mannose <=> ADP + D-Mannose 6-phosphate (R01326, EC 2.7.1.1). Catalysed by hexokinase: Hk2, Hk3, Hk1, Hkdc1.
2. D-Mannose 6-phosphate <=> D-Mannose 1-phosphate (R01818, EC 5.4.2.8). Catalysed by phosphomannomutase: Pmm1 (101704182), Pmm2 (101713790).
3. D-Mannose 1-phosphate <=> GDP-mannose. GTP + D-Mannose 1-phosphate <=> Diphosphate + GDP-mannose (R00885, EC 2.7.7.13). Catalysed by mannose-1-phosphate guanylyltransferase: Gmppa (101713073), Gmppb (101716745).

UDP-Gal biosynthesis, Gal => UDP-Gal (module M00554, complete in this genome)
1. alpha-D-Galactose => alpha-D-Galactose 1-phosphate. ATP + alpha-D-Galactose <=> ADP + alpha-D-Galactose 1-phosphate (R01092, EC 2.7.1.6). Catalysed by galactokinase: Galk1 (101726464).
2. alpha-D-Galactose 1-phosphate <=> UDP-alpha-D-galactose. UDP-glucose + alpha-D-Galactose 1-phosphate <=> D-Glucose 1-phosphate + UDP-alpha-D-galactose (R00955, EC 2.7.7.12). Catalysed by UDPglucose--hexose-1-phosphate uridylyltransferase: Galt (101708590).

GDP-L-Fuc biosynthesis, L-Fuc => GDP-L-Fuc (module M01001, complete in this genome)
1. L-Fucose => L-Fucose 1-phosphate. ATP + L-Fucose <=> ADP + L-Fucose 1-phosphate (R03161, EC 2.7.1.52). Catalysed by fucokinase: Fcsk (101722039).
2. L-Fucose 1-phosphate <=> GDP-L-fucose. GTP + L-Fucose 1-phosphate <=> Diphosphate + GDP-L-fucose (R01951, EC 2.7.7.30). Catalysed by fucose-1-phosphate guanylyltransferase: Fpgt (106009104).

UDP-Xyl/L-Ara biosynthesis, UDP-Glc => UDP-Xyl => UDP-L-Ala (module M00997, partly present)
1. UDP-glucose => UDP-glucuronate. UDP-glucose + H2O + 2 NAD+ <=> UDP-glucuronate + 2 NADH + 2 H+ (R00286, EC 1.1.1.22). Catalysed by UDPglucose 6-dehydrogenase: Ugdh (101726266).
2. UDP-glucuronate => UDP-D-xylose. UDP-glucuronate <=> UDP-D-xylose + CO2 (R01384, EC 4.1.1.35). Catalysed by UDP-glucuronate decarboxylase: Uxs1 (101721577).
3. UDP-D-xylose <=> UDP-L-arabinose. Reaction R01473. No gene is listed for this step.

Further reactions
  N-Acetyl-alpha-D-galactosamine 1-phosphate <=> UDP-N-acetyl-D-galactosamine. UTP + N-Acetyl-alpha-D-galactosamine 1-phosphate <=> Diphosphate + UDP-N-acetyl-D-galactosamine (R10183, EC 2.7.7.83). Catalysed by UDP-N-acetylglucosamine/UDP-N-acetylgalactosamine diphosphorylase: Uap1l1, Uap1.
  N-Acetyl-D-glucosamine => N-Acetyl-D-glucosamine 6-phosphate. ATP + N-Acetyl-D-glucosamine <=> ADP + N-Acetyl-D-glucosamine 6-phosphate (R01201, EC 2.7.1.59). Catalysed by N-acetylglucosamine kinase: Nagk (101719840).
  D-Fructose 6-phosphate <=> D-Mannose 6-phosphate. D-Mannose 6-phosphate <=> D-Fructose 6-phosphate (R00772, EC 5.3.1.8). Catalysed by mannose-6-phosphate isomerase: Mpi (101711803).
  UDP-glucose <=> UDP-alpha-D-galactose (R00291, EC 5.1.3.2). Catalysed by UDP-glucose 4-epimerase: Gale (101714632).
  D-Glucosamine 6-phosphate => D-Fructose 6-phosphate. D-Glucosamine 6-phosphate + H2O <=> D-Fructose 6-phosphate + Ammonia (R00765, EC 3.5.99.6). Catalysed by glucosamine-6-phosphate deaminase: Gnpda2 (101722427), Gnpda1 (101714889).
  Chitin => N-Acetyl-D-glucosamine. Chitin + H2O <=> N-Acetyl-D-glucosamine + Chitin (R01206, EC 3.2.1.14). Catalysed by chitinase: Chit1 (101702614).
  N-Acetyl-D-glucosamine <=> N-Acetyl-D-mannosamine (R01207, EC 5.1.3.8). Catalysed by N-acylglucosamine 2-epimerase: Renbp (101726189).
  N-Acetyl-D-mannosamine => N-Acetyl-D-mannosamine 6-phosphate. ATP + N-Acetyl-D-mannosamine <=> ADP + N-Acetyl-D-mannosamine 6-phosphate (R02705, EC 2.7.1.60). Catalysed by bifunctional UDP-N-acetylglucosamine 2-epimerase / N-acetylmannosamine kinase: Gne (101705910).
  N-Acetyl-D-glucosamine 6-phosphate => D-Glucosamine 6-phosphate. N-Acetyl-D-glucosamine 6-phosphate + H2O <=> D-Glucosamine 6-phosphate + Acetate (R02059, EC 3.5.1.25). Catalysed by N-acetylglucosamine-6-phosphate deacetylase: Amdhd2 (101709592).
  D-Glucosamine => D-Glucosamine 6-phosphate. ATP + D-Glucosamine <=> ADP + D-Glucosamine 6-phosphate (R01961, EC 2.7.1.1). Catalysed by hexokinase: Hk2, Hk3, Hk1, Hkdc1.
  Chitin => Chitobiose. Chitin + H2O <=> Chitobiose + Chitin (R02334, EC 3.2.1.14). Catalysed by chitinase: Chit1.
  Chitobiose => N-Acetyl-D-glucosamine. Chitobiose + H2O <=> 2 N-Acetyl-D-glucosamine (R00022, EC 3.2.1.52). Catalysed by hexosaminidase: Hexb (101713145), Hexa (101718368).
  alpha-D-Glucose 6-phosphate <=> beta-D-Fructose 6-phosphate (R02740, EC 5.3.1.9). Catalysed by glucose-6-phosphate isomerase: Gpi (101720720).
  alpha-D-Glucose 6-phosphate <=> D-Fructose 6-phosphate (R13199, EC 5.3.1.9). Catalysed by glucose-6-phosphate isomerase: Gpi.
  GDP-L-fucose <=> GDP-4-dehydro-6-deoxy-D-mannose. GDP-L-fucose + NADP+ <=> GDP-4-dehydro-6-deoxy-D-mannose + NADPH + H+ (R05692, EC 1.1.1.271). Catalysed by GDP-L-fucose synthase: Gfus (101718494).
  D-Fructose => D-Fructose 6-phosphate. ATP + D-Fructose <=> ADP + D-Fructose 6-phosphate (R00760, EC 2.7.1.1). Catalysed by hexokinase: Hk2, Hk3, Hk1, Hkdc1.
  N-Acetyl-D-galactosamine => N-Acetyl-alpha-D-galactosamine 1-phosphate. N-Acetyl-D-galactosamine + ATP <=> N-Acetyl-alpha-D-galactosamine 1-phosphate + ADP (R08967, EC 2.7.1.157). Catalysed by N-acetylgalactosamine kinase: Galk2 (101714414).

Other genes on the map
  Nans (101721582): N-acetylneuraminate synthase [K05304; EC 2.5.1.56, 2.5.1.57, 2.5.1.132]
  Nanp (101714663): N-acetylneuraminic acid phosphatase [K01097; EC 3.1.3.29]
  Npl (101721787): N-acetylneuraminate pyruvate lyase [K01639; EC 4.1.3.3]
  Cmas (101697716): cytidine monophosphate N-acetylneuraminic acid synthetase [K21749; EC 2.7.7.43, 2.7.7.92]
  LOC101718101 (101718101): cytidine monophosphate-N-acetylneuraminic acid hydroxylase [K08080; EC 1.14.18.2]
  Cyb5r5 (101701161): NADH-cytochrome b5 reductase-like [K00326; EC 1.6.2.2]
  Cyb5r4 (101712442): cytochrome b5 reductase 4 [K00326; EC 1.6.2.2]
  Cyb5r3 (101718541): NADH-cytochrome b5 reductase 3 [K00326; EC 1.6.2.2]
  Cyb5r1 (101709232): NADH-cytochrome b5 reductase 1 [K00326; EC 1.6.2.2]
  Cyb5r2 (101714255): NADH-cytochrome b5 reductase 2 [K00326; EC 1.6.2.2]
  Gmds (101703718): GDP-mannose 4,6-dehydratase [K01711; EC 4.2.1.47]

Compounds on the reference map, across all species
UDP-glucose; D-Glucose; UDP-N-acetyl-alpha-D-glucosamine; UDP-alpha-D-galactose; D-Fructose 6-phosphate; D-Fructose; GDP-mannose; D-Glucose 1-phosphate; CMP-N-acetylneuraminate; N-Acetyl-D-glucosamine; D-Mannose; UDP-glucuronate; D-Xylose; UDP-D-xylose; D-Glucuronate; UDP-N-acetyl-D-galactosamine; D-Arabinose; L-Arabinose; alpha-D-Glucose; N-Acetylneuraminate; D-Mannose 6-phosphate; GDP-L-fucose; D-Glucosamine; D-Galacturonate; D-Glucosamine 6-phosphate; N-Acetyl-D-glucosamine 6-phosphate; GDP-glucose; alpha-D-Galactose 1-phosphate; Chitin; ADP-glucose; CDP-glucose; UDP-D-galacturonate; D-Mannose 1-phosphate; N-Acetyl-D-mannosamine; alpha-D-Glucose 6-phosphate; Pectin; Chitosan; UDP-L-arabinose; GDP-D-mannuronate; alpha-D-Galactose; Ferricytochrome b5; Ferrocytochrome b5; L-Fucose; UDP-N-acetylmuramate; N-Acetyl-D-galactosamine; UDP-N-acetyl-D-mannosamine; CDP-4-dehydro-6-deoxy-D-glucose; GDP-4-dehydro-6-deoxy-D-mannose; UDP-apiose; Chitobiose; CDP-abequose; UDP-L-rhamnose; GDP-L-galactose; 1,4-beta-D-Xylan; Arabinan; N-Acetylmuramate; GDP-6-deoxy-D-talose; L-Fucose 1-phosphate; GDP-6-deoxy-D-mannose; N-Glycoloyl-neuraminate; CDP-3,6-dideoxy-D-glucose; CDP-3,6-dideoxy-D-mannose; CMP-N-glycoloylneuraminate; UDP-alpha-D-galactofuranose; beta-L-Arabinose 1-phosphate; 1-Phospho-alpha-D-galacturonate; UDP-4-dehydro-6-deoxy-D-glucose; N-Acetyl-D-mannosamine 6-phosphate; CDP-4-dehydro-3,6-dideoxy-D-glucose; N-Acetyl-alpha-D-glucosamine 1-phosphate; UDP-N-acetyl-2-amino-2-deoxy-D-glucuronate; UDP-2-acetamido-4-dehydro-2,6-dideoxyglucose; UDP-2-acetamido-4-amino-2,4,6-trideoxy-alpha-D-glucose; UDP-N-acetyl-3-(1-carboxyvinyl)-D-glucosamine; D-Glucuronate 1-phosphate; D-Glucosaminide; alpha-D-Glucosamine 1-phosphate; UDP-N-acetyl-D-mannosaminouronate; N-Acetylneuraminate 9-phosphate; D-Galactosamine 6-phosphate; UDP-6-sulfoquinovose; UDP-N-acetyl-D-galactosaminuronic acid; GDP-L-gulose; UDP-L-Ara4N; UDP-L-Ara4FN; UDP-L-Ara4O; Undecaprenyl phosphate alpha-L-Ara4FN; Undecaprenyl phosphate alpha-L-Ara4N; alpha-D-Arabinopyranose 1-phosphate; N-Acetylmuramic acid 6-phosphate; GDP-D-arabinopyranose; CDP-4-dehydro-3,6-dideoxy-D-glucose epimer; CDP-ascarylose; UDP-4-keto-rhamnose; N-Acetyl-alpha-D-galactosamine 1-phosphate; UDP-L-arabinofuranose; UDP-2,3-diacetamido-2,3-dideoxy-alpha-D-glucuronate; UDP-2,3-diacetamido-2,3-dideoxy-alpha-D-mannuronate; 1,6-Anhydro-N-acetyl-beta-muramate; UDP-2-acetamido-2,6-dideoxy-beta-L-arabino-hexos-4-ulose; UDP-4-amino-4,6-dideoxy-N-acetyl-beta-L-altrosamine; UDP-2,4-bis(acetamido)-2,4,6-trideoxy-beta-L-altropyranose; 2,4-Bis(acetamido)-2,4,6-trideoxy-beta-L-altropyranose; Pseudaminic acid; CMP-pseudaminic acid; UDP-N,N'-diacetylbacillosamine; UDP-2-acetamido-3-amino-2,3-dideoxy-alpha-D-glucuronate; UDP-2-acetamido-2-deoxy-alpha-D-ribo-hex-3-uluronate; N,N'-Diacetyllegionaminate; CMP-N,N'-diacetyllegionaminate; 2,4-Diacetamido-2,4,6-trideoxy-D-mannopyranose; GDP-4-amino-4,6-dideoxy-alpha-D-mannose; GDP-4-acetamido-4,6-dideoxy-alpha-D-mannose; 3-Deoxy-D-glycero-D-galacto-non-2-ulopyranosonate; N-Acetylmuramic acid alpha-1-phosphate; 3-Deoxy-D-glycero-D-galacto-non-2-ulopyranosonate 9-phosphate; CMP-3-deoxy-D-glycero-D-galacto-non-2-ulopyranosonate; alpha-D-Galactosamine 1-phosphate

Modules complete in this genome
  UDP-Glc biosynthesis, Glc => UDP-Glc (M00549)
  UDP-Gal biosynthesis, Gal => UDP-Gal (M00554)
  UDP-GlcNAc biosynthesis, eukaryotes, Fru-6P => UDP-GlcNAc (M00892)
  UDP-GlcNAc biosynthesis, GlcNAc => UDP-GlcNAc (M01003)
  GDP-Man biosynthesis, Man => GDP-Man (M01015)
  GDP-L-Fuc biosynthesis, L-Fuc => GDP-L-Fuc (M01001)
  GDP-Man biosynthesis, Fru-6P => GDP-Man (M01000)

Related pathways
  Glycolysis / Gluconeogenesis; Pentose and glucuronate interconversions; Fructose and mannose metabolism; Galactose metabolism; Ascorbate and aldarate metabolism; Starch and sucrose metabolism; N-Glycan biosynthesis; Neomycin, kanamycin and gentamicin biosynthesis
